1000568.3 (emmamglass/ProbioticsAndWomensHealth): Reactions with no subsystem
Organism: Megasphaera lornae
73 reactions and 68 genes.
The model names genes by KEGG entries, such as pdc:CDIF630_00650. These are probably homologs, not this organism's own genes.

reaction | equation | compartment | EC | gene rule | PMID
rxn26310_c: Pled | 2 GTP <=> cdiGMP + 2 PPi + 2 H+ | cytosol | 2.7.7.65 | pdc:CDIF630_00650 or kst:KSMBR1_1896 or mbu:Mbur_1899 or wsu:WS0414 or mpy:Mpsy_3013 or psuu:Psuf_074940 or ddf:DEFDS_0225 or nsa:Nitsa_1620 | -
rxn31397_c: Methanol Hydrogen Peroxide Oxidoreductase | Methanol + H2O2 => Formaldehyde + 2 H2O | cytosol | 1.11.1.21, 1.11.1.6, 1.11.1.7 | rsa:RSal33209_0845 | -
rxn03372_c: ATP:adenylylsulfate 3'-phosphotransferase | Adenylylselenate + ATP <=> 3'-Phosphoadenylylselenate + ADP + H+ | cytosol | 2.7.1.25 | pmob:HG718_01310 or aol:S58_11700 or rpc:RPC_4017 or bsym:CIT39_26695 or gur:Gura_3828 or rey:O5Y_00635 | -
rxn02875_c: N-Acetylmuramoyl-Ala amidohydrolase | N-Acetylmuramoyl-Ala + H2O <=> N-Acetyl-D-muramoate + L-Alanine | cytosol | 3.5.1.28 | mhw:ACT01_05240 or ssg:Selsp_2032 or cth:Cthe_0605 or meg:DKB62_08425 or cohn:KCTCHS21_21370 or dpm:FNV33_04275 or cbol:CGC65_22710 or cfm:BJL90_03590 or meg:DKB62_12230 | -
protein_rxn: Protein biosynthesis | 0.05 L-Histidine + 0.5 L-Leucine + 0.5 L-Alanine + 0.25 L-Arginine + 0.5 L-Asparagine + 0.5 L-Aspartate + 0.05 L-Cysteine + 0.25 L-Glutamine + 0.5 L-Glutamate + 0.5 Glycine + 0.5 L-Isoleucine + 0.5 L-Lysine + 0.25 L-Methionine + 0.5 L-Phenylalanine + 0.25 L-Proline + 0.5 L-Serine + 0.5 L-Threonine + 0.05 L-Tryptophan + 0.25 L-Tyrosine + 0.5 L-Valine + H2O + 20 ATP => Protein biosynthesis + 20 ADP + 20 Phosphate | cytosol | - | - | -
biomass_GmNeg: Biomass Reaction | 0.4 Protein biosynthesis + 0.15 RNA transcription + 0.05 DNA replication + 0.05 Lipid + 0.2 Cofactor Pool + 20 H2O + 20 ATP => Biomass + 20 ADP + 20 Phosphate | cytosol | - | - | -
rxn32605_c: dTDPglucose 4-epimerase | dTDPglucose <=> dTDP-galactose | cytosol | 5.1.3.2 | meg:DKB62_08935 | -
rxn31312_c: 2-oxoglutarate synthase | Succinyl-CoA + CO2 + H+ + Reducedferredoxin <=> CoA + 2-Oxoglutarate + Oxidizedferredoxin | cytosol | 1.2.7.3 | meg:DKB62_07955 or meg:DKB62_07945 or meg:DKB62_07940 or dor:Desor_4062 or meg:DKB62_07950 | -
rxn35454_c: (FeFe)-hydrogenase | 2 H+ + 2 Reducedferredoxin <=> 2 Oxidizedferredoxin + H2 | cytosol | 1.12.7.2, 1.12.99.- | dwd:DSCW_39420 | -
rxn41598_c | 12 Reduced-ferredoxins + 40 H2O + 40 ATP + N2 <=> 12 Oxidized-ferredoxins + 40 ADP + 40 Phosphate + 2 NH3 + 26 H+ + 3 H2 | cytosol | 1.18.6.2 | - | -
rxn32810_c: 3'(2'),5'-BISPHOSPHATE-NUCLEOTIDASE-RXN | H2O + Adenosine 3-5-bisphosphate => Phosphate + AMP | cytosol | 3.1.3.7 | kst:KSMBR1_2007 or plm:Plim_0422 or meg:DKB62_10820 or dat:HRM2_10850 or meg:DKB62_10505 | -
rxn01684_c: Purine-Nucleoside:Phosphate Ribosyltransferase | Purine + Ribose 1-phosphate => Nebularine + Phosphate | cytosol | 2.4.2.1 | meg:DKB62_10345 | -
rxn33241_c: O3-Acetyl-L-serine acetate-lyase (adding hydrogen sulfide) | H2S2O3 + O-Acetyl-L-serine + trdrd <=> Sulfite + trdox + Acetate + H+ + L-Cysteine | cytosol | 2.5.1.47, 2.5.1.49 | med:MELS_2189 or pfla:Pflav_073950 or taz:TREAZ_3199 | -
rxn31408_c: Hydrogen Sulfide Nadp Oxidoreductase | 3 H2O + NADP + H2S <=> NADPH + 5 H+ + Sulfite | cytosol | - | rpc:RPC_0660 | -
rxn16623_c: 4-amino-4-deoxy-alpha-L-arabinopyranosyl ditrans,octacis-undecaprenyl phosphate:KDO2-lipid A 4-amino-4-deoxy-alpha-L-arabinopyranosyltransferase | kdo2-lipid a + Undecaprenyl phosphate alpha-L-Ara4N <=> alpha-Kdo-(2->4)-alpha-Kdo-(2->6)-[4-P-L-Ara4N]-lipid A + (2Z,6Z,10Z,14Z,18Z,22Z,26Z,30Z,34E,38E)-3,7,11,15,19,23,27,31,35,39,43-undecamethyltetratetraconta-2,6,10,14,18,22,26,30,34,38,42-undecaen-1-yl phosphate | cytosol | 2.4.2.43 | gbm:Gbem_2984 or tgr:Tgr7_3093 | -
rxn22826_c: Undecaprenyl Phosphate-Alpha-L-Ara4N Transferase | Lipid IV(A) + Undecaprenyl phosphate alpha-L-Ara4N <=> Lipid IIA + (2Z,6Z,10Z,14Z,18Z,22Z,26Z,30Z,34E,38E)-3,7,11,15,19,23,27,31,35,39,43-undecamethyltetratetraconta-2,6,10,14,18,22,26,30,34,38,42-undecaen-1-yl phosphate | cytosol | 2.4.2.43 | gbm:Gbem_2984 or tgr:Tgr7_3093 | -
rxn22827_c: Undecaprenyl Phosphate-Alpha-L-Ara4N Transferase | kdo2-lipid iva + Undecaprenyl phosphate alpha-L-Ara4N <=> 4'-alpha-L-Ara4N-alpha-KDO-(2->4)-alpha-KDO-(2->6)-lipid IVA + (2Z,6Z,10Z,14Z,18Z,22Z,26Z,30Z,34E,38E)-3,7,11,15,19,23,27,31,35,39,43-undecamethyltetratetraconta-2,6,10,14,18,22,26,30,34,38,42-undecaen-1-yl phosphate | cytosol | 2.4.2.43 | gbm:Gbem_2984 or tgr:Tgr7_3093 | -
rxn38078_c: Dihydrolipoamide Dehydrogenase | Dihydrolipoamide + NAD <=> Lipoamide + NADH + H+ | cytosol | 1.8.1.4 | tpe:Tpen_1824 or mac:MA_1652 | -
rxn30541_c: 3-Methyl-2-Oxobutanoate:Lipoamide Oxidoreductase(Decarboxylating And Acceptor-2-Methylpropanoylating) | H+ + 3-Methyl-2-oxobutanoate + Lipoamide => S-(2-Methylpropionyl)-dihydrolipoamide + CO2 | cytosol | 1.2.4.4 | app:CAP2UW1_1243 | -
rxn31250_c: 2-oxoisovalerate dehydrogenase, putative / 3-methyl-2-oxobutanoate dehydrogenase, putative / branched-chain alpha-keto acid dehydrogenase E1 alpha subunit, putative | 2-Oxo-3-methylvalerate + H+ + Lipoamide <=> S-(2-Methylbutanoyl)-dihydrolipoamide + CO2 | cytosol | 1.2.4.4 | app:CAP2UW1_1243 | -
rxn15882_c: ATP:N-acetyl-D-glucosamine 1-phosphotransferase | N-Acetyl-beta-D-glucosamine + ATP <=> 2-acetamido-2-deoxy-1-O-phosphonato-alpha-D-glucopyranose + ADP + H+ | cytosol | 2.7.1.162 | mro:MROS_1678 or rhi:NGR_c33860 | -
rxn06522_c: Monocarboxylic acid amide amidohydrolase | Monocarboxylic acid amide + H2O <=> Carboxylic acid + NH3 | cytosol | 3.5.1.4 | lagg:B0E33_10030 | -
rxn34626_c: (S)-2-Acetolactate pyruvate-lyase (carboxylating) | 2-Hydroxyethyl-ThPP + Pyruvate <=> (2S)-2-hydroxy-2-methyl-3-oxobutanoate + TPP | cytosol | 2.2.1.6 | mhw:ACT01_09300 or meg:DKB62_05445 or med:MELS_0315 | -
rxn31792_c: (S)-2-Aceto-2-hydroxybutanoate pyruvate-lyase (carboxylating) | 2-Oxobutyrate + 2-Hydroxyethyl-ThPP <=> 2-Aceto-2-hydroxybutanoate + TPP | cytosol | 2.2.1.6 | mhw:ACT01_09300 or meg:DKB62_05445 or med:MELS_0315 | -
rxn33391_c: 2-Acetolactate pyruvate-lyase (carboxylating) | Pyruvate + 2-Hydroxyethyl-ThPP <=> TPP + ALCTT | cytosol | 2.2.1.6 | mhw:ACT01_09300 or meg:DKB62_05445 or med:MELS_0315 | -
rxn32956_c: 2-Propyn-1-al:NAD+ oxidoreductase | 2-Propyn-1-al + H2O + NAD <=> Propynoate + NADH + 2 H+ | cytosol | 1.2.1.3 | meg:DKB62_02315 | -
rxn33557_c: 3alpha,7alpha-Dihydroxy-5beta-cholestan-26-al:NAD+ oxidoreductase | 3alpha,7alpha-Dihydroxy-5beta-cholestan-26-al + H2O + NAD <=> 3alpha,7alpha-Dihydroxy-5beta-cholestanate + NADH + 2 H+ | cytosol | 1.2.1.3 | meg:DKB62_02315 | -
rxn14132_c: [enzyme]-S-sulfanylcysteine:tRNA-uridine sulfurtransferase(ATP-hydrolysing) | tRNA uridine + C15812 + ATP <=> tRNA containing s2U + C15811 + PPi + AMP | cytosol | 2.8.1.4 | mhw:ACT01_07795 | -
rxn06485_c: tRNA-guanine:queuine tRNA-ribosyltransferase | Base Q + tRNA guanine <=> tRNA queuine + Guanine | cytosol | 2.4.2.29 | psf:PSE_3210 or med:MELS_1250 | -
rxn16221_c: CTP:tRNA cytidylyltransferase | tRNA with a 3' cytidine + CTP <=> tRNA with a 3' CC + PPi + H+ | cytosol | 2.7.7.72 | meg:DKB62_03525 | -
rxn16223_c: ATP:tRNA adenylyltransferase | tRNA with a 3' CC + ATP <=> tRNA with a 3' CCA end + PPi + H+ | cytosol | 2.7.7.72 | meg:DKB62_03525 | -
rxn34191_c: Acylphosphatase | H2O + 1,3-Bisphospho-D-glycerate => Phosphate + H+ + 3-Phosphoglycerate | cytosol | 3.6.1.7 | sff:FOB90_01060 | -
rxn04051_c: precorrin-6Y C5,15-methyltransferase (decarboxylating) | 2 S-Adenosyl-L-methionine + Cobalt-precorrin 6B <=> Cobalt-precorrin 8 + CO2 + 2 S-Adenosyl-homocysteine + H+ | cytosol | 2.1.1.132 | mel:Metbo_0988 | -
rxn11663_c: 4-(phosphonooxy)threonine:NAD oxidoreductase | NAD + 4-(Phosphonooxy)-threonine => NADH + CO2 + 3-Amino-2-oxopropyl phosphate | cytosol | 1.1.1.262 | rhj:HZY79_12550 | -
rxn35518_c: Aconitate Hydratase, Glyoxysome | Citrate <=> Isocitrate | cytosol | 4.2.1.3 | meg:DKB62_06585 | -
rxn06429_c: NADH:(quinone-acceptor) oxidoreductase | Vitamin K + NADH + H+ <=> Reduced Vitamin K + NAD | cytosol | 1.6.5.2 | vcc:FAZ90_04020 or mpd:MCP_2752 | -
rxn03378_c: Se-Adenosylselenohomocysteine hydrolase | Se-Adenosylselenohomocysteine + H2O <=> Selenohomocysteine + Adenosine | cytosol | 3.3.1.1 | med:MELS_1736 | -
rxn33497_c: Fructokinase | ATP + D-Fructose <=> ADP + H+ + D-fructose-6-phosphate | cytosol | 2.7.1.1, 2.7.1.4 | med:MELS_0324 | -
rxn33602_c: alpha-D-Glucose 6-phosphate ketol-isomerase | 6-O-phosphonato-alpha-D-glucopyranose <=> D-fructose-6-phosphate | cytosol | 5.3.1.9 | - | -
rxn31476_c: R05617_c | 14 Farnesylfarnesylgeraniol + 37 1-4-Dihydroxy-2-naphthoate <=> 27 CO2 + 14 PPi + 135 H+ + 47 2dmmq7 | cytosol | - | med:MELS_0648 | -
rxn03264_c: Atp:L-Selenomethione S-Adenosyltransferase | H2O + ATP + Selenomethionine <=> Se-Adenosylselenomethionine + Phosphate + PPi + H+ | cytosol | 2.5.1.6 | mhw:ACT01_09145 | -
rxn16581_c: GDP-mannose:D-Glc-beta-(1->4)-Glc-alpha-1-diphospho-ditrans,octacis-undecaprenol 3-alpha-mannosyltransferase | D-Glc-beta-(1->4)-Glc-alpha-1-diphospho-ditrans,octacis-undecaprenol + GDP-mannose <=> D-Man-alpha-(1->3)-D-Glc-beta-(1->4)-D-Glc-alpha-1-diphospho-ditrans,octacis-undecaprenol + GDP | cytosol | 2.4.1.252 | syb:TZ53_09505 | -
rna_rxn: RNA transcription | 0.5 CTP + 0.5 UTP + 2 ATP + 0.5 GTP + H2O => RNA transcription + 2 ADP + 2 Phosphate + PPi | cytosol | - | - | -
rxn08202_c: CDP-Diacylglycerol pyrophostatase (n-C16:0) | CDP-1,2-dihexadecanoylglycerol + H2O <=> 1,2-dihexadecanoyl-sn-glycerol 3-phosphate + CMP + H+ | cytosol | 3.6.1.26 | - | -
rxn09126_c: Phospholipase A1 (phosphatidate, n-C16:0) (periplasm) | H2O + 1,2-dihexadecanoyl-sn-glycerol 3-phosphate <=> H+ + Palmitate + 2-hexadecanoyl-sn-glycerol 3-phosphate | cytosol | 3.1.1.32 | - | -
rxn08820_c: Lysophospholipase L2 (2-acylglycerophosphotidate, n-C16:0) | 2-hexadecanoyl-sn-glycerol 3-phosphate + H2O <=> 2 H+ + Glycerol-3-phosphate + Palmitate | cytosol | 3.1.1.5 | - | -
rxn08818_c: Lysophospholipase L2 (2-acylglycerophosphotidate, n-C14:0) | H2O + 2-tetradecanoyl-sn-glycerol 3-phosphate <=> 2 H+ + Glycerol-3-phosphate + Myristic acid | cytosol | 3.1.1.5 | - | -
rxn09109_c: Phosphatidylglycerol synthase (n-C14:0) | CDP-1,2-ditetradecanoylglycerol + Glycerol-3-phosphate <=> CMP + Phosphatidylglycerophosphate ditetradecanoyl | cytosol | 2.7.8.5 | - | -
lipid_rxn: Lipid composition | 0.005 Phosphatidylglycerophosphate ditetradecanoyl + 0.005 Phosphatidylglycerophosphate dihexadecanoyl + 0.005 Phosphatidylglycerol dioctadecanoyl + 0.005 Diglucosyl-1,2 dipalmitoylglycerol + 0.005 Diglucosyl-1,2 dimyristoylglycerol + 0.005 Monoglucosyl-1,2 dipalmitoylglycerol + 0.005 Monoglucosyl-1,2 dimyristoylglycerol => Lipid | cytosol | - | - | -
rxn09111_c: Phosphatidylglycerol synthase (n-C16:0) | Glycerol-3-phosphate + CDP-1,2-dihexadecanoylglycerol <=> CMP + Phosphatidylglycerophosphate dihexadecanoyl | cytosol | 2.7.8.5 | - | -
rxn08822_c: Lysophospholipase L2 (2-acylglycerophosphotidate, n-C18:0) | 2-octadecanoyl-sn-glycerol 3-phosphate + H2O <=> 2 H+ + Glycerol-3-phosphate + ocdca | cytosol | 3.1.1.5 | - | -
rxn09128_c: Phospholipase A1 (phosphatidate, n-C18:0) (periplasm) | H2O + 1,2-dioctadecanoyl-sn-glycerol 3-phosphate <=> H+ + ocdca + 2-octadecanoyl-sn-glycerol 3-phosphate | cytosol | 3.1.1.32 | - | -
rxn09124_c: Phospholipase A1 (phosphatidate, n-C14:0) (periplasm) | 1,2-ditetradecanoyl-sn-glycerol 3-phosphate + H2O <=> Myristic acid + 2-tetradecanoyl-sn-glycerol 3-phosphate + H+ | cytosol | 3.1.1.32 | - | -
rxn34879_c: diacylglycerol kinase (n-C16:0) | ATP + 1,2-Diacyl-sn-glycerol dihexadecanoyl <=> ADP + 1,2-dihexadecanoyl-sn-glycerol 3-phosphate | cytosol | 2.7.1.107 | - | -
rxn10280_c: palmitoyl-UDP-glucosyltransferase (monoglucosyl) | 1,2-Diacyl-sn-glycerol dihexadecanoyl + UDP-glucose <=> UDP + Monoglucosyl-1,2 dipalmitoylglycerol | cytosol | - | - | -
rxn10271_c: palmitoyl-UDP-glucosyltransferase (diglucosyl) | UDP-glucose + Monoglucosyl-1,2 dipalmitoylglycerol <=> UDP + Diglucosyl-1,2 dipalmitoylglycerol | cytosol | - | - | -
rxn10281_c: myristoyl-UDP-glucosyltransferase (monoglucosyl) | 1,2-Diacyl-sn-glycerol ditetradecanoyl + UDP-glucose <=> UDP + Monoglucosyl-1,2 dimyristoylglycerol | cytosol | - | - | -
rxn10272_c: myristoyl-UDP-glucosyltransferase (diglucosyl) | UDP-glucose + Monoglucosyl-1,2 dimyristoylglycerol <=> UDP + Diglucosyl-1,2 dimyristoylglycerol | cytosol | - | - | -
dna_rxn: DNA replication | dATP + 0.5 dCTP + TTP + 0.5 dGTP + 4 ATP + H2O => DNA replication + 4 ADP + 4 Phosphate + PPi | cytosol | - | - | -
rxn28460_c: Protoporphyrinogen oxidase | 3 O2 + 6 H+ + ProtoporphyrinogenIX <=> 6 H2O + Protoporphyrin | cytosol | 1.3.3.4 | - | -
rxn08200_c: CDP-Diacylglycerol pyrophostatase (n-C14:0) | CDP-1,2-ditetradecanoylglycerol + H2O <=> CMP + H+ + 1,2-ditetradecanoyl-sn-glycerol 3-phosphate | cytosol | 3.6.1.26 | - | -
rxn08295_c: diacylglycerol kinase (n-C14:0) | ATP + 1,2-Diacyl-sn-glycerol ditetradecanoyl <=> ADP + 1,2-ditetradecanoyl-sn-glycerol 3-phosphate | cytosol | 2.7.1.107 | - | -
rxn16597_c: Nitrite:Nitrite Oxidoreductase | 3 Nitrite <=> H2O + H+ + Nitrate + 2 NO | cytosol | 1.7.6.1 | - | -
rxn20769_c: Nitric Oxide,Nad(P)H:Oxygen Oxidoreductase | NADH-P-OR-NOP + 2 O2 + 2 NO <=> 2 Nitrate + NAD(P)+ + H+ | cytosol | 1.14.12.17 | - | -
rxn18910_c: Sodium Pump | H2O [extracellular] + ATP [cytosol] + 2 K+ [extracellular] + 3 Na+ [extracellular] <=> 2 K+ [cytosol] + 3 Na+ [cytosol] + ADP [cytosol] + Phosphate [cytosol] + H+ [cytosol] | several | 3.6.3.9, 7.2.2.l | - | -
rxn05291_c: B-Ketoacyl Synthetase (Palmitate, N-C16:0) | 14 NADPH + Acetyl-CoA + 20 H+ + 7 Malonyl-CoA => 6 H2O + 14 NADP + 8 CoA + 7 CO2 + Palmitate | cytosol | - | - | -
rxn08224_c: cardiolipin hydrolase (periplasm, n-C18:0) | cardiolipin tetraoctadecanoyl + H2O <=> 1,2-dioctadecanoyl-sn-glycerol 3-phosphate + Phosphatidylglycerol dioctadecanoyl | cytosol | - | - | -
rxn08231_c: cardiolipin synthase (periplasmic, n-C18:0) | 2 Phosphatidylglycerol dioctadecanoyl <=> Glycerol + cardiolipin tetraoctadecanoyl | cytosol | - | - | -
rxn10663_c: Fatty acid oxidation (n-C16:1) | hexadecenoate + 7 H2O + ATP + 7 NAD + 8 CoA + 6 FAD <=> 7 NADH + PPi + AMP + 8 Acetyl-CoA + 8 H+ + 6 FADH2 | cytosol | - | - | -
rxn10029_c: B-Ketoacyl Synthetase (Octadecanoate) | 16 NADPH + Acetyl-CoA + 23 H+ + 8 Malonyl-CoA => ocdca + 7 H2O + 16 NADP + 9 CoA + 8 CO2 | cytosol | - | - | -
rxn10036_c: b-ketoacyl synthetase (n-C16:1) | 13 NADPH + Acetyl-CoA + 19 H+ + 7 Malonyl-CoA <=> 6 H2O + 13 NADP + 8 CoA + 7 CO2 + hexadecenoate | cytosol | - | - | -
rxn05744_c: b-ketoacyl synthetase (n-C14:0) | 12 NADPH + Acetyl-CoA + 17 H+ + 6 Malonyl-CoA => 5 H2O + 12 NADP + 7 CoA + 6 CO2 + Myristic acid | cytosol | - | - | -
cofactor_rxn: Cofactor Pool | 0.005 BIOT + 0.005 PAN + 0.005 Pyridoxol + 0.005 Folate + 0.005 Nicotinamide + 0.005 ABEE + 0.005 Riboflavin + 0.005 Thiamin + 0.005 Co2+ + 0.005 Mn2+ + 0.005 Mg + 0.005 Na+ + 0.005 Ca2+ + 0.005 Fe2+ + 0.005 K+ + 0.005 Cl- + 0.005 Acetyl-CoA + 0.0005 CoA + 0.0005 FAD + 0.005 NAD + 0.005 NADH + 0.005 NADP + 0.005 NADPH + 0.005 ATP + 0.005 ADP + 0.5 Phosphate + 0.005 PPi + 0.005 GTP + 0.005 GDP => Cofactor Pool | cytosol | - | - | -